Pathway: Porphyrin metabolism - Candidatus Borrelia rubricentralis P9F1
KEGG pathway brur00860
Organism: Candidatus Borrelia rubricentralis P9F1 (Prokaryotes > Bacteria > Spirochaetota > Spirochaetales)
Genes are placed on KEGG's reference pathway by orthology. The organism may not use every step.
Only part of this genome's gene assignments is listed here.
Class: Metabolism > Metabolism of cofactors and vitamins

Reactions:
  L-Glutamate => L-Glutamyl-tRNA(Glu). tRNA(Glu) + L-Glutamate + ATP <=> L-Glutamyl-tRNA(Glu) + Diphosphate + AMP (R05578, EC 6.1.1.17). Catalysed by glutamyl-tRNA synthetase: gltX (QYZ68_01865).
